Pathway: Cyanoamino acid metabolism - Verminephrobacter eiseniae
KEGG pathway vei00460
Organism: Verminephrobacter eiseniae (Prokaryotes > Bacteria > Betaproteobacteria > Verminephrobacter)
The steps and any description are KEGG's general ones. This genome's genes are matched to them by orthology.
Class: Metabolism > Metabolism of other amino acids

## Reactions
* alpha-Aminopropiononitrile => Alanine. alpha-Aminopropiononitrile + 2 H2O <=> Alanine + Ammonia (R03542, EC 3.5.5.1). Catalysed by nitrilase: Veis_4206.
* gamma-Amino-gamma-cyanobutanoate => Glutamate. gamma-Amino-gamma-cyanobutanoate + 2 H2O <=> Glutamate + Ammonia (R01887, EC 3.5.5.1). Catalysed by nitrilase: Veis_4206.
* L-Asparagine => L-Aspartate. L-Asparagine + H2O <=> L-Aspartate + Ammonia (R00485, EC 3.5.1.1). Catalysed by L-asparaginase: Veis_4896; L-asparaginase / beta-aspartyl-peptidase: Veis_3898, Veis_4589.
* 3-Cyano-L-alanine => gamma-Glutamyl-beta-cyanoalanine. 3-Cyano-L-alanine + L-Glutamate <=> gamma-Glutamyl-beta-cyanoalanine + H2O (R03970, EC 2.3.2.2). Catalysed by gamma-glutamyltranspeptidase / glutathione hydrolase: Veis_0623, Veis_1932, Veis_3445, Veis_3531, Veis_4194.
* 3-Aminopropiononitrile => gamma-Glutamyl-beta-aminopropiononitrile. 3-Aminopropiononitrile + L-Glutamate <=> gamma-Glutamyl-beta-aminopropiononitrile + H2O (R03971, EC 2.3.2.2). Catalysed by gamma-glutamyltranspeptidase / glutathione hydrolase: Veis_0623, Veis_1932, Veis_3445, Veis_3531, Veis_4194.
* Glycine <=> L-Serine. 5,10-Methylenetetrahydrofolate + Glycine + H2O <=> Tetrahydrofolate + L-Serine (R00945, EC 2.1.2.1). Catalysed by glycine hydroxymethyltransferase: Veis_4246.
